Organism: Pan troglodytes

Ligands in cell-cell communication lists:
- [this receptor]: listed by ConnectomeDB2025; inferred from the human pair; PMID 25799045, 30058241

Receptor: SLAMF1